# Protein homeostasis > ubiquitin-proteasome system > ubiquitin-fold protein conjugation > CULLIN-based E3 ubiquitin ligase activities > co-factor of RBX1 activity *(DCN1)

Organism: Solanum tuberosum
Source: MapMan bin assignment (Mercator4 v7, UniTato)

Genes assigned to this bin (3):
- Soltu.DM.07G028640
- Soltu.DM.12G020680
- Soltu.DM.12G020720

Identifier: 19.2.2.12.2
Parent bin: Protein homeostasis > ubiquitin-proteasome system > ubiquitin-fold protein conjugation > CULLIN-based E3 ubiquitin ligase activities
